A KEGG organism pathway
Organism: Polynucleobacter corsicus (Prokaryotes > Bacteria > Betaproteobacteria > Polynucleobacter)
The steps and any description are KEGG's general ones. This genome's genes are matched to them by orthology.

## Reactions
* L-Alanine <=> D-Alanine (R00401, EC 5.1.1.1). Catalysed by alanine racemase: alr (C2747_05260).
* D-Alanine => D-Alanyl-D-alanine. ATP + 2 D-Alanine <=> ADP + Orthophosphate + D-Alanyl-D-alanine (R01150, EC 6.3.2.4). Catalysed by D-alanine-D-alanine ligase: C2747_00910.
* D-Glutamate => UDP-N-acetylmuramoyl-L-alanyl-D-glutamate. ATP + UDP-N-acetylmuramoyl-L-alanine + D-Glutamate <=> ADP + Orthophosphate + UDP-N-acetylmuramoyl-L-alanyl-D-glutamate (R02783, EC 6.3.2.9). Catalysed by UDP-N-acetylmuramoylalanine--D-glutamate ligase: C2747_00890.
* L-Glutamate <=> D-Glutamate (R00260, EC 5.1.1.3). Catalysed by glutamate racemase: murI (C2747_03805).
* LL-2,6-Diaminoheptanedioate <=> meso-2,6-Diaminoheptanedioate (R02735, EC 5.1.1.7). Catalysed by diaminopimelate epimerase: dapF (C2747_10045).
* meso-2,6-Diaminoheptanedioate => L-Lysine. meso-2,6-Diaminoheptanedioate <=> L-Lysine + CO2 (R00451, EC 4.1.1.20). Catalysed by diaminopimelate decarboxylase: lysA (C2747_00460).

This pathway is D-Amino acid metabolism - Polynucleobacter corsicus.
KEGG pathway pcos00470
Class: Metabolism > Metabolism of other amino acids
